Pathway: IgSF CAM signaling - Trachypithecus francoisi (Francois's langur)
KEGG pathway tfn04517
Organism: Trachypithecus francoisi (Francois's langur) (Eukaryotes > Animals > Mammals > Primates)
The steps and any description are KEGG's general ones. This genome's genes are matched to them by orthology.

Interactions and regulation (reference wiring, genes placed by orthology)
* Key: -> activation, -| inhibition, => induced expression, =| repressed expression, --- binding, -+- dissociation, ..> indirect effect, -/- lost interaction, ... state change.
* NRCAM --- NRCAM
* NRCAM -> the complex of NRP2 + PLXNA4 group (PLXNA4, PLXNA3, PLXNA1, 117074081 [PLXNA]); ANK2/ANK3; EZR; KCNQ2/KCNQ3
* ANK2/ANK3 --- SPTBN1 group (SPTBN1, SPTBN5, SPTBN4, SPTAN1, SPTBN2)
* EZR --- ACTG1 group (ACTG1, ACTB, 117081956 [ACTB_G1], 117083152 [ACTB_G1], 117094375 [ACTB_G1])
* F11R --- F11R
* F11R -> AFDN; RAPGEF6; the complex of PARD3 + PARD6G/PARD6B/PARD6A + PRKCI; TJP1/TJP2
* RAPGEF6 -> RAP1A/RAP1B/117098609 [RAP1B]
* AFDN -> RAP1A/RAP1B/117098609 [RAP1B]
* NFASC --- NRCAM
* CNTN1/CNTN2 --- NRCAM
* GLDN --- NRCAM
* NTN1 --- 117063884 [DCC]
* 117063884 [DCC] -> PTK2; NCK1; PAK1; PLCG1/PLCG2
* PTK2 -> FYN/SRC
* FYN/SRC -> RHOA
* PLCG1/PLCG2 -> D-myo-Inositol 1,4,5-trisphosphate
* PAK1 -> CDC42/117063724 [CDC42]; RAC1/117085754 [RAC1]
* NCK1 -> CDC42/117063724 [CDC42]; RAC1/117085754 [RAC1]
* NTN1 --- the complex of UNC5A group (UNC5A, UNC5B, UNC5C, UNC5D) + 117063884 [DCC]
* the complex of UNC5A group + 117063884 [DCC] -> PTPN11
* SRC -> the complex of UNC5A group + 117063884 [DCC] (phosphorylation)
* PTK2 -> the complex of UNC5A group + 117063884 [DCC] (phosphorylation)
* ITGA5/ITGB3 --- F11R
* ITGAL/ITGB2/117090698 [ITGB2] --- F11R
* JAM2/JAM3 --- JAM2
* JAM2 -> the complex of PARD3 + PARD6G/PARD6B/PARD6A + PRKCI; TJP1/TJP2
* ITGA4/ITGB1 --- JAM2
* JAM2/JAM3 --- JAM3
* JAM3 -> the complex of PARD3 + PARD6G/PARD6B/PARD6A + PRKCI; TJP1/TJP2
* CXADR --- JAM3
* ITGAM/ITGB2/117090698 [ITGB2] --- JAM3
* GLDN --- NFASC
* NFASC -> ANK2/ANK3; EZR; SCN8A
* MAP2 --- TUBAL3 group (TUBAL3, TUBA1C, TUBA8, TUBB6, TUBB1, TUBB4A, TUBB2A, TUBB, TUBB4B, 117072720 [TUBA], 117073751 [TUBA], 117084835 [TUBA], 117087546 [TUBA], 117090172 [TUBA], 117090175 [TUBA], 117094495 [TUBA], 117064808 [TUBB], 117075478 [TUBB], 117079278 [TUBB], 117084498 [TUBB], 117086238 [TUBB], 117088263 [TUBB], 117099374 [TUBB])
* SLIT2/117069203 [SLIT1] --- ROBO1/ROBO2
* ROBO1/ROBO2 -> SRGAP2/SRGAP3/SRGAP1; ABL1
* ROBO1/ROBO2 -| AKT1/AKT3/AKT2
* ABL1 -| CTNNB1 (phosphorylation)
* CTNNB1 --- CDH2
* SRGAP2/SRGAP3/SRGAP1 -| CDC42/117063724 [CDC42]; RHOA
* AKT1/AKT3/AKT2 -| GSK3B (phosphorylation)
* GSK3B -| CTNNB1 (phosphorylation)
* ROBO3 -> ROBO1/ROBO2
* ITGAX/ITGB2/117090698 [ITGB2] --- JAM3
* ITGA5/ITGB3 --- JAM3
* IGSF5 --- IGSF5
* IGSF5 -> MAGI1
* JAML/JAM3 --- CXADR
* CXADR -> TJP1; MPDZ; MAGI1; RAPGEF6
* MAGI1 -> RAP1A/RAP1B/117098609 [RAP1B]
* CXADR --- CXADR
* NRCAM --- NFASC
* the complex of CNTNAP1 + CNTN1 --- NFASC
* SLIT2 --- ROBO2
* ROBO2 -| NCK1
* ROBO2 -> SRGAP2/SRGAP3/SRGAP1
* SRGAP2/SRGAP3/SRGAP1 -| the complex of MYH10 group (MYH10, MYH14, MYH9, MYH11) + MYL12B group (MYL12B, MYL9, MYL6B, MYL6, 117064107 [MYL12], 117070467 [MYL6], 117075415 [MYL6], 117080053 [MYL6], 117097251 [MYL6], 117099238 [MYL6])
* NCK1 -> the complex of WASL/117097382 [WASL] + PAK4 group (PAK4, PAK6, PAK1, PAK2, PAK3, PAK5)
* the complex of WASL/117097382 [WASL] + PAK4 group -> ACTG1 group
* ESAM --- ESAM
* ESAM -> MAGI1
* CLMP --- CLMP
* CLMP -> TJP1
* JAML --- JAML
* CXADR --- JAML
* CNTN1 --- CNTN1
* CNTN1 -> EPB41L3/EPB41L1/EPB41L2; FYN
* EPB41L3/EPB41L1/EPB41L2 --- SPTAN1/SPTBN2
* NFASC --- CNTN1
* NRCAM --- CNTN1
* PTPRZ1 --- CNTN1
* CNTN2 --- CNTN2
* CNTN2 -> EPB41L3/EPB41L1/EPB41L2; KCNA1 group (KCNA1, KCNA2, KCNA4, KCNA6); LYN
* CNTNAP1 -> CNTN1
* SLIT2 --- the complex of ROBO1 + ROBO4
* the complex of ROBO1 + ROBO4 -> UNC5A group; CDC42/117063724 [CDC42]; PXN; GIT1
* UNC5A group -| KDR
* GIT1 -| ARF6
* ARF6 -> RAC1/117085754 [RAC1]
* PXN -| ARF6
* CDC42/117063724 [CDC42] -> BAIAP2
* BAIAP2 -> ACTG1 group (indirect effect)
* ITGA4/ITGB1 --- JAML
* PTPRD/PTPRF/PTPRS --- PTPRD/PTPRF/PTPRS
* PTPRD/PTPRF/PTPRS -> PPFIA4 group (PPFIA4, PPFIA1, PPFIA3, 117089678 [PPFIA]); the complex of CASKIN2/CASKIN1 + CASK; TRIO
* PPFIA4 group -> ERC1; RIMS1; GIT1; GRIP2/GRIP1
* TRIO -> RHOA; RAC1/117085754 [RAC1]
* LRFN5 --- PTPRD/PTPRF/PTPRS
* LRRC4B --- PTPRD/PTPRF/PTPRS
* LRRC4C --- PTPRF
* NCAM1/NCAM2 --- CNTN2
* NRCAM --- CNTN2
* APP --- CNTN2
* PTPRZ1 --- CNTN2
* CNTNAP2 -> CNTN2
* KIRREL1/KIRREL3/KIRREL2 --- KIRREL1/KIRREL3/KIRREL2
* KIRREL1/KIRREL3/KIRREL2 -> CD2AP; TJP1; NCK1/NCK2; the complex of PARD3 + PARD6G/PARD6B/PARD6A + PRKCI; CASK
* NCK1/NCK2 -> WASL/117097382 [WASL] (indirect effect)
* WASL/117097382 [WASL] -> ARPC5L group (ARPC5L, ARPC5, ARPC4, ARPC3, ARPC1B, ARPC1A, ACTR3B, ACTR3, ACTR2, ARPC2, 117062121 [ARPC3], 117075735 [ARPC3]) (indirect effect)
* ARPC5L group -> ACTG1 group
* TJP1 -> MAGI1/MAGI2 (indirect effect)
* MAGI1/MAGI2 -> ACTG1 group
* CD2AP -> NPHS2 (indirect effect)
* NPHS2 -> TRPC6; ACTG1 group
* NTRK3 --- PTPRS
* PTPRS -> CTNNB1 (dephosphorylation)
* CTNNB1 --- CDH1
* SLITRK1 group (SLITRK1, SLITRK5, SLITRK6, SLITRK2) --- PTPRS
* IL1RAPL1/IL1RAPL2 --- PTPRD
* PTPRD -> MTSS1/MTSS2
* IL1RAP --- PTPRD
* NLGN2/NLGN3/NLGN1 --- PTPRD
* MPZ --- MPZ
* MPZ -> PMP2; PMP22; MBP
* FGA/FGB/FGG --- ICAM1
* ICAM1 -> PRKCA/PRKCB/PRKCG (indirect effect) via Calcium cation
* ICAM1 -> RHOA/RAC1/117085754 [RAC1] (indirect effect)
* ICAM1 -> MSN/RDX/EZR; ACTN1/ACTN4
* RHOA/RAC1/117085754 [RAC1] -> PTK2; BCAR1; PXN; MYLK2 group (MYLK2, MYLK, MYLK4, MYLK3) (indirect effect)
* RHOA/RAC1/117085754 [RAC1] -> MSN/RDX/EZR; ACTN1/ACTN4
* ACTN1/ACTN4 --- ACTG1 group
* MSN/RDX/EZR --- ACTG1 group
* PRKCA/PRKCB/PRKCG -> MAPK13 group (MAPK13, MAPK14, MAPK12, MAPK11); MAPK9/MAPK8/MAPK10; MAPK3/MAPK1 (indirect effect)
* ITGAM/ITGB2/117090698 [ITGB2] --- ICAM1; ICAM2
* ICAM2 -> MSN/RDX/EZR; ACTN1/ACTN4
* ITGAL/ITGB2/117090698 [ITGB2] --- ICAM1; ICAM2; ICAM3
* ICAM3 -> MSN/RDX/EZR; ACTN1/ACTN4
* SLITRK1/SLITRK3/SLITRK2 --- PTPRD
* NECTIN3/NECTIN1/NECTIN4 --- NECTIN1
* NECTIN1 -> AFDN
* AFDN -> LMO7; SSX2IP; ACTN1/ACTN4; SORBS1; VCL; CDC42/117063724 [CDC42]
* SSX2IP -> ACTG1 group
* LMO7 -> ACTG1 group
* ACTN1/ACTN4 -> ACTG1 group
* CDC42/117063724 [CDC42] -> IQGAP1 (indirect effect)
* RAP1A/RAP1B/117098609 [RAP1B] -> IQGAP1 (indirect effect)
* SORBS1 -> ACTG1 group
* VCL -> ACTG1 group
* CD96 --- NECTIN1
* NECTIN3/NECTIN2 --- NECTIN2
* NECTIN2 -> AFDN
* TIGIT --- NECTIN2
* GD1b/D-Galactosyl-N-acetyl-D-galactosaminyl-(N-acetylneuraminyl)-D-galactosyl-D-glucosylceramide/N-Acetylneuraminyl-D-galactosyl-N-acetyl-D-galactosaminyl-(N-acetylneuraminyl)-D-galactosyl-D-glucosylceramide --- MAG
* MAG -> TUBAL3 group; DYNLL2 group (DYNLL2, DYNLL1, 117073340 [DYNLL], 117093942 [DYNLL])
* 117075203 [CLEC4L_M]/117075204 [CLEC4L_M] --- ICAM2; ICAM3
* SLAMF1 --- SLAMF1
* SLAMF1 -> SH2D1A; SH2D1B; PTPN6/PTPN11; CSK
* SH2D1A -> FYN/LCK
* FYN/LCK -> PRKCQ (phosphorylation)
* SH2D1B -> FYN
* FYN -> PLCG1/PLCG2 (phosphorylation)
* PLCG1/PLCG2 -> Calcium cation (indirect effect)
* PLCG1/PLCG2 -> MAPK3/MAPK1 (indirect effect)
* CD244 --- CD48
* CD48 -> SH2D1A; SH2D1B; PTPN6/PTPN11; CSK
* DOK1/DOK2 -> RASA1 (indirect effect)
* CD226 --- NECTIN2
* NECTIN3 group (NECTIN3, PVR, NECTIN1, NECTIN2, NECTIN4, 117085067 [PVR], 117085079 [PVR], 117091872 [PVR]) --- NECTIN3
* NECTIN3 -> AFDN
* TIGIT --- NECTIN3
* NECTIN1/NECTIN4 --- NECTIN4
* NECTIN4 -> AFDN
* CADM4 group (CADM4, CADM1, CADM2, CADM3, NECTIN1) --- CADM3
* CADM3 -> CASK; MPP3/PALS2; EPB41L3/EPB41L1/EPB41L2
* MPP3/PALS2 -> ACTG1 group (indirect effect)
* CASK -> ACTG1 group (indirect effect)
* EPB41L3/EPB41L1/EPB41L2 -> ACTG1 group (indirect effect)
* CADM1 group (CADM1, CADM2, NECTIN3, CADM3) --- CADM1
* CADM1 -> CASK; MPP3/PALS2; EPB41L3/EPB41L1/EPB41L2
* CD2 --- CD48
* LY9 --- LY9
* LY9 -> SH2D1A; SH2D1B; PTPN6/PTPN11; CSK
* CD48 --- CD244
* CD244 -> SH2D1A; SH2D1B; PTPN6/PTPN11; CSK
* CD84 --- CD84
* CD84 -> SH2D1A; SH2D1B; PTPN6/PTPN11; CSK
* SLAMF6 --- SLAMF6
* SLAMF6 -> SH2D1A; SH2D1B; PTPN6/PTPN11; CSK
* 117074860 [SLAMF7] --- 117074860 [SLAMF7]
* 117074860 [SLAMF7] -> SH2D1A; SH2D1B; PTPN6/PTPN11; CSK
* CRTAM --- CADM1
* PVR group (PVR, NECTIN2, 117085067 [PVR], 117085079 [PVR], 117091872 [PVR]) --- CD226
* CD226 -> the complex of ITGAL/ITGB2/117090698 [ITGB2] + FYN; GRB2
* GRB2 -> PIK3R1 group (PIK3R1, PIK3R2, PIK3R3, PIK3CA, PIK3CB, PIK3CD) (indirect effect)
* PIK3R1 group -> AKT1/AKT3/AKT2 (indirect effect)
* AKT1/AKT3/AKT2 -| FOXO1 (phosphorylation)
* VAV3/VAV1/VAV2 -> PLCG1/PLCG2 (indirect effect)
* CD80 --- CD28
* CD28 -> PIK3R1 group; GRB2
* PIK3R1 group -> 117083793 [PDPK1] (indirect effect)
* 117083793 [PDPK1] -> AKT1/AKT3/AKT2 (indirect effect)
* CD86 --- CD28
* NECTIN2 group (NECTIN3, PVR, NECTIN2, 117085067 [PVR], 117085079 [PVR], 117091872 [PVR]) --- TIGIT
* TIGIT -> GRB2
* NECTIN1 group (PVR, NECTIN1, 117085067 [PVR], 117085079 [PVR], 117091872 [PVR]) --- CD96
* CD96 -> GRB2

Genes
* MYLK2 (117068620): myosin light chain kinase 2, skeletal/cardiac muscle [K00907; EC 2.7.11.18]
* MYLK (117083396): LOW QUALITY PROTEIN: myosin light chain kinase, smooth muscle [K00907; EC 2.7.11.18]
* MYLK4 (117086614): myosin light chain kinase family member 4 [K00907; EC 2.7.11.18]
* MYLK3 (117087736): myosin light chain kinase 3 isoform X1 [K00907; EC 2.7.11.18]
* PIK3CA (117083761): phosphatidylinositol 4,5-bisphosphate 3-kinase catalytic subunit alpha isoform isoform X1 [K00922; EC 2.7.1.153]
* PIK3CB (117084122): phosphatidylinositol 4,5-bisphosphate 3-kinase catalytic subunit beta isoform [K00922; EC 2.7.1.153]
* PIK3CD (117093348): phosphatidylinositol 4,5-bisphosphate 3-kinase catalytic subunit delta isoform isoform X1 [K00922; EC 2.7.1.153]
* PLCG1 (117068778): 1-phosphatidylinositol 4,5-bisphosphate phosphodiesterase gamma-1 isoform X1 [K01116; EC 3.1.4.11]
* CTNNB1 (117083938): catenin beta-1 isoform X1 [K02105]
* PIK3R1 (117065206): phosphatidylinositol 3-kinase regulatory subunit alpha isoform X1 [K02649]
* PIK3R2 (117075022): phosphatidylinositol 3-kinase regulatory subunit beta [K02649]
* PIK3R3 (117092662): phosphatidylinositol 3-kinase regulatory subunit gamma isoform X1 [K02649]
* PRKCA (117067396): protein kinase C alpha type isoform X1 [K02677; EC 2.7.11.13]
* GSK3B (117083458): glycogen synthase kinase-3 beta isoform X1 [K03083; EC 2.7.11.26]
* TRAF6 (117080232): TNF receptor-associated factor 6 [K03175; EC 2.3.2.27]
* FGA (117086051): fibrinogen alpha chain [K03903]
* FGB (117086050): fibrinogen beta chain [K03904]
* FGG (117086053): fibrinogen gamma chain isoform X1 [K03905]
* PARD3 (117082638): partitioning defective 3 homolog isoform X1 [K04237]
* RASA1 (117064940): ras GTPase-activating protein 1 isoform X1 [K04352]
* RAP1A (117076028): ras-related protein Rap-1A isoform X1 [K04353]
* FGFR1 (117094867): fibroblast growth factor receptor 1 isoform X1 [K04362; EC 2.7.10.1]
* GRB2 (117066678): growth factor receptor-bound protein 2 [K04364]
* MAP2K1 (117070473): dual specificity mitogen-activated protein kinase kinase 1 [K04368; EC 2.7.12.2]
* MAP2K2 (117076490): dual specificity mitogen-activated protein kinase kinase 2 [K04369; EC 2.7.12.2]
* MAPK3 (117087606): mitogen-activated protein kinase 3 isoform X1 [K04371; EC 2.7.11.24]
* MAPK1 (117096627): mitogen-activated protein kinase 1 [K04371; EC 2.7.11.24]
* RAC1 (117073672): ras-related C3 botulinum toxin substrate 1 isoform X1 [K04392]
* 117085754: ras-related C3 botulinum toxin substrate 1-like [K04392]
* 117063724: cell division control protein 42 homolog [K04393]
* CDC42 (117093160): cell division control protein 42 homolog isoform X1 [K04393]
* PAK1 (117081589): serine/threonine-protein kinase PAK 1 isoform X1 [K04409; EC 2.7.11.1]
* PAK2 (117084453): serine/threonine-protein kinase PAK 2 [K04410; EC 2.7.11.1]
* MAPK9 (117065429): mitogen-activated protein kinase 9 isoform X1 [K04440; EC 2.7.11.24]
* MAPK8 (117082864): mitogen-activated protein kinase 8 isoform X1 [K04440; EC 2.7.11.24]
* MAPK10 (117085362): mitogen-activated protein kinase 10 isoform X1 [K04440; EC 2.7.11.24]
* MAPK13 (117087120): mitogen-activated protein kinase 13 isoform X1 [K04441; EC 2.7.11.24]
* MAPK14 (117087121): mitogen-activated protein kinase 14 isoform X1 [K04441; EC 2.7.11.24]
* MAPK12 (117096273): mitogen-activated protein kinase 12 isoform X1 [K04441; EC 2.7.11.24]
* MAPK11 (117096276): mitogen-activated protein kinase 11 [K04441; EC 2.7.11.24]
* AKT1 (117071286): RAC-alpha serine/threonine-protein kinase [K04456; EC 2.7.11.1]
* AKT3 (117076331): RAC-gamma serine/threonine-protein kinase isoform X1 [K04456; EC 2.7.11.1]
* AKT2 (117091956): RAC-beta serine/threonine-protein kinase isoform X1 [K04456; EC 2.7.11.1]
* RHOA (117081433): transforming protein RhoA [K04513]
* APP (117095628): amyloid-beta precursor protein isoform X1 [K04520]
* IL1RAP (117084381): interleukin-1 receptor accessory protein isoform X1 [K04723]
* SCN8A (117090107): voltage-gated sodium channel type VIII alpha [K04840]
* KCNA1 (117090662): potassium voltage-gated channel Shaker-related subfamily A member 1 [K04874]
* KCNA2 (117075901): potassium voltage-gated channel Shaker-related subfamily A member 2 [K04875]
* KCNA4 (117079985): potassium voltage-gated channel Shaker-related subfamily A member 4 [K04877]
* KCNA6 (117090663): potassium voltage-gated channel Shaker-related subfamily A member 6 [K04879]
* KCNQ2 (117069108): potassium voltage-gated channel KQT-like subfamily member 2 [K04927]
* KCNQ3 (117079154): potassium voltage-gated channel KQT-like subfamily member 3 [K04928]
* TRPC6 (117079924): transient receptor potential cation channel subfamily C member 6 [K04969]
* KDR (117085601): vascular endothelial growth factor receptor 2 [K05098; EC 2.7.10.1]
* NTRK3 (117070256): NT-3 growth factor receptor isoform X1 [K05101; EC 2.7.10.1]
* IL1RAPL1 (117077611): interleukin 1 receptor accessory protein-like [K05170]
* IL1RAPL2 (117077700): interleukin 1 receptor accessory protein-like [K05170]
* CD80 (117083468): T-lymphocyte activation antigen CD80 [K05412]
* CD86 (117083428): T-lymphocyte activation antigen CD86 isoform X1 [K05413]
* BAIAP2 (117066812): brain-specific angiogenesis inhibitor 1-associated protein 2 isoform X1 [K05627]
* MAGI2 (117073702): membrane-associated guanylate kinase, WW and PDZ domain-containing protein 2 isoform X1 [K05629]
* MAGI1 (117083098): membrane-associated guanylate kinase, WW and PDZ domain-containing protein 1 isoform X1 [K05631]
* CDH1 (117087958): cadherin-1 isoform X1 [K05689]
* ACTG1 (117066827): actin, cytoplasmic 2 [K05692]
* ACTB (117072721): actin, cytoplasmic 1 [K05692]
* 117081956: actin, cytoplasmic 1-like [K05692]
* 117083152: actin [K05692]
* 117094375: LOW QUALITY PROTEIN: actin-like [K05692]
* PTPRF (117092722): LOW QUALITY PROTEIN: receptor-type tyrosine-protein phosphatase F [K05695; EC 3.1.3.48]
* PTPN6 (117090601): tyrosine-protein phosphatase non-receptor type 6 isoform X1 [K05697; EC 3.1.3.48]
* ACTN1 (117069415): alpha-actinin-1 isoform X1 [K05699]
* ACTN4 (117092482): alpha-actinin-4 isoform X1 [K05699]
* VCL (117082715): vinculin isoform X1 [K05700]
* TJP1 (117070956): tight junction protein ZO-1 isoform X1 [K05701]
* AFDN (117096874): afadin isoform X1 [K05702]
* FYN (117096942): tyrosine-protein kinase Fyn isoform X1 [K05703; EC 2.7.10.2]
* SRC (117068749): proto-oncogene tyrosine-protein kinase Src [K05704; EC 2.7.10.2]
* ITGAL (117087649): integrin alpha-L isoform X1 [K05718]
* ITGB1 (117082160): integrin beta-1 isoform X1 [K05719]
* PTK2 (117079459): focal adhesion kinase 1 isoform X1 [K05725; EC 2.7.10.2]
* BCAR1 (117088057): LOW QUALITY PROTEIN: breast cancer anti-estrogen resistance protein 1 [K05726]
* CSK (117070363): tyrosine-protein kinase CSK [K05728; EC 2.7.10.4]
* VAV3 (117075753): guanine nucleotide exchange factor VAV3 isoform X1 [K05730]
* VAV1 (117076589): proto-oncogene vav [K05730]
* VAV2 (117099200): guanine nucleotide exchange factor VAV2 isoform X1 [K05730]
* PAK3 (117077479): serine/threonine-protein kinase PAK 3 isoform X1 [K05733; EC 2.7.11.1]
* PAK4 (117092503): serine/threonine-protein kinase PAK 4 [K05734; EC 2.7.11.1]
* PAK6 (117070877): serine/threonine-protein kinase PAK 6 [K05735; EC 2.7.11.1]
* PAK5 (117068468): LOW QUALITY PROTEIN: serine/threonine-protein kinase PAK 5 [K05736; EC 2.7.11.1]
* GIT1 (117067633): G protein-coupled receptor kinase interactor 1 [K05737]
* ARPC5L (117071106): actin-related protein 2/3 complex subunit 5-like protein [K05754]
* ARPC5 (117075972): actin-related protein 2/3 complex subunit 5 [K05754]
* ARPC4 (117083219): actin-related protein 2/3 complex subunit 4 isoform X1 [K05755]
* 117062121: actin related protein 2/3 complex, subunit 3 [K05756]
* 117075735: actin related protein 2/3 complex, subunit 3 [K05756]
* ARPC3 (117089416): actin-related protein 2/3 complex subunit 3 [K05756]
* ARPC1B (117072016): actin-related protein 2/3 complex subunit 1B [K05757]
* ARPC1A (117072017): actin-related protein 2/3 complex subunit 1A [K05757]
* ARPC2 (117094538): actin-related protein 2/3 complex subunit 2 [K05758]
* PXN (117089305): paxillin isoform X1 [K05760]
* RDX (117079987): radixin isoform X1 [K05762]
* MSN (117077445): moesin isoform X1 [K05763]
* LYN (117079186): tyrosine-protein kinase Lyn isoform X1 [K05854; EC 2.7.10.2]
* LCK (117092949): tyrosine-protein kinase Lck isoform X1 [K05856; EC 2.7.10.2]
* PLCG2 (117088112): 1-phosphatidylinositol 4,5-bisphosphate phosphodiesterase gamma-2 [K05859; EC 3.1.4.11]
* PRKCI (117083715): protein kinase C iota type [K06069; EC 2.7.11.13]
* NECTIN1 (117081622): nectin-1 [K06081]
* LMO7 (117063681): LIM domain only protein 7 isoform X1 [K06084]
* SSX2IP (117092173): afadin- and alpha-actinin-binding protein isoform X1 [K06085]
* SORBS1 (117069530): sorbin and SH3 domain-containing protein 1 isoform X1 [K06086]
* F11R (117074389): junctional adhesion molecule A [K06089]
* PARD6G (117064197): LOW QUALITY PROTEIN: partitioning defective 6 homolog gamma [K06093]
* PARD6B (117068925): partitioning defective 6 homolog beta [K06093]
* PARD6A (117088453): partitioning defective 6 homolog alpha isoform X1 [K06093]
* MPDZ (117098584): multiple PDZ domain protein isoform X1 [K06095]
* TJP2 (117098495): tight junction protein ZO-2 isoform X1 [K06098]
* CASK (117078309): peripheral plasma membrane protein CASK isoform X1 [K06103; EC 2.7.11.1]
* SPTAN1 (117072539): spectrin alpha, non-erythrocytic (fodrin) [K06114]
* SPTBN1 (117062299): spectrin beta, non-erythrocytic 1/4/5 [K06115]
* SPTBN5 (117070840): spectrin beta, non-erythrocytic 1/4/5 [K06115]
* SPTBN4 (117091946): spectrin beta, non-erythrocytic 1/4/5 [K06115]
* 117083793: LOW QUALITY PROTEIN: 3-phosphoinositide-dependent protein kinase 1-like [K06276; EC 2.7.11.1]
* CD2 (117074296): T-cell surface antigen CD2 [K06449]
* ITGAM (117087699): integrin alpha-M isoform X1 [K06461]
* ITGAX (117087704): LOW QUALITY PROTEIN: integrin alpha-X [K06462]
* 117090698: LOW QUALITY PROTEIN: integrin beta-2-like [K06464]
* ITGB2 (117096348): LOW QUALITY PROTEIN: integrin beta-2 [K06464]
* CD28 (117094623): T-cell-specific surface glycoprotein CD28 isoform X1 [K06470]
* CD48 (117075090): CD48 antigen isoform X1 [K06479]
* ITGA4 (117094777): integrin alpha-4 [K06483]
* ITGA5 (117089991): integrin alpha-5 [K06484]
* ICAM3 (117076196): intercellular adhesion molecule 3 isoform X1 [K06486]
* ICAM1 (117076602): intercellular adhesion molecule 1 [K06490]
* NCAM1 (117079881): neural cell adhesion molecule 1 isoform X1 [K06491]
* NCAM2 (117095616): neural cell adhesion molecule 2 isoform X1 [K06491]
* ITGB3 (117067460): integrin beta-3 isoform X1 [K06493]
* CD84 (117075275): SLAM family member 5 isoform X1 [K06511]
* CD96 (117083544): T-cell surface protein tactile isoform X1 [K06517]
* ICAM2 (117067425): intercellular adhesion molecule 2 isoform X1 [K06523]
* NECTIN2 (117091370): nectin-2 isoform X1 [K06531]
* SLAMF1 (117075089): signaling lymphocytic activation molecule isoform X1 [K06536]
* 117085067: poliovirus receptor homolog isoform X1 [K06539]
* 117085079: poliovirus receptor homolog isoform X1 [K06539]
* PVR (117091364): poliovirus receptor [K06539]
* 117091872: poliovirus receptor homolog isoform X1 [K06539]
* 117075203: CD209 antigen isoform X1 [K06563]
* 117075204: CD209 antigen-like protein 2 isoform X1 [K06563]
* CD226 (117062171): CD226 antigen isoform X1 [K06567]
* LY9 (117074379): T-lymphocyte surface antigen Ly-9 isoform X1 [K06570]
* CD244 (117074347): natural killer cell receptor 2B4 isoform X1 [K06582]
* NECTIN3 (117083546): nectin-3 isoform X1 [K06592]
* NECTIN4 (117074387): nectin-4 isoform X1 [K06593]
* ABL1 (117073329): tyrosine-protein kinase ABL1 isoform X1 [K06619; EC 2.7.10.2]
* NRP1 (117081995): neuropilin-1 isoform X1 [K06724]
* 117074860: SLAM family member 7 isoform X1 [K06733]
* JAM2 (117095626): junctional adhesion molecule B [K06735]
* CDH2 (117064027): cadherin-2 isoform X1 [K06736]
* ROBO1 (117083663): roundabout, axon guidance receptor 1 [K06753]
* ROBO2 (117083666): roundabout homolog 2 isoform X1 [K06754]
* ROBO3 (117080417): roundabout, axon guidance receptor 3 [K06755]
* NRCAM (117072523): neuronal cell adhesion molecule [K06756]
* NFASC (117076524): neurofascin [K06757]
* CNTN1 (117090276): contactin 1 [K06759]
* CNTN2 (117076527): contactin 2 [K06760]
* 117063884: netrin receptor DCC [K06765]
* MPZ (117074970): myelin protein zero [K06770]
* MAG (117092343): myelin associated glycoprotein [K06771]
* PTPRD (117098571): receptor-type tyrosine-protein phosphatase delta isoform X1 [K06777; EC 3.1.3.48]
* PTPRS (117074327): receptor-type tyrosine-protein phosphatase S isoform X1 [K06778; EC 3.1.3.48]
* CADM3 (117076019): cell adhesion molecule 3 [K06780]
* CADM1 (117081470): cell adhesion molecule 1 [K06781]
* CADM2 (117083657): cell adhesion molecule 2 [K06782]
* CADM4 (117091914): cell adhesion molecule 4 [K06783]
* ROBO4 (117080212): roundabout, axon guidance receptor 4 [K06784]
* JAM3 (117081764): junctional adhesion molecule C [K06785]
* IGSF5 (117096761): LOW QUALITY PROTEIN: immunoglobulin superfamily member 5 [K06786]
* ESAM (117081077): endothelial cell adhesion molecule [K06787]
* CXADR (117095606): coxsackievirus and adenovirus receptor [K06788]
* CLMP (117081567): adipocyte-specific adhesion molecule [K06789]
* NRP2 (117094618): neuropilin 2 [K06819]
* PLXNA4 (117072548): plexin A [K06820]
* 117074081: plexin A [K06820]
* PLXNA3 (117078368): plexin A [K06820]
* PLXNA1 (117083362): plexin A [K06820]
* 117069203: slit 1 [K06838]
* SLIT2 (117085198): slit 2 [K06839]
* NTN1 (117067707): netrin 1 [K06843]
* FOXO1 (117097036): forkhead box protein O1 isoform X1 [K07201]
* PTPN11 (117089376): tyrosine-protein phosphatase non-receptor type 11 isoform X1 [K07293; EC 3.1.3.48]
* NCK1 (117084144): NCK adaptor protein 1 [K07365]
* 117072720: LOW QUALITY PROTEIN: tubulin alpha-3 chain-like [K07374]
* 117073751: tubulin alpha-1B chain-like [K07374]
* TUBAL3 (117082443): tubulin alpha chain-like 3 [K07374]
* 117084835: tubulin alpha-3 chain [K07374]
* 117087546: tubulin alpha-3 chain [K07374]
* 117090172: tubulin alpha-1A chain isoform X1 [K07374]
* TUBA1C (117090173): tubulin alpha-1C chain [K07374]
* 117090175: tubulin alpha-1B chain [K07374]
* 117094495: tubulin alpha-4A chain isoform X1 [K07374]
* TUBA8 (117096062): tubulin alpha-8 chain isoform X1 [K07374]
* TUBB6 (117064172): tubulin beta-6 chain [K07375]
* 117064808: LOW QUALITY PROTEIN: tubulin beta-8 chain-like [K07375]
* TUBB1 (117069008): tubulin beta-1 chain [K07375]
* TUBB4A (117074655): tubulin beta-4A chain [K07375]
* 117075478: tubulin beta-4B chain-like [K07375]
* 117079278: tubulin beta-8 chain-like [K07375]
* 117084498: tubulin beta-8 chain-like [K07375]
* 117086238: tubulin beta-8 chain isoform X1 [K07375]
* TUBB2A (117086624): tubulin beta-2A chain [K07375]
* 117088263: tubulin beta-3 chain isoform X1 [K07375]
* TUBB (117088384): tubulin beta chain [K07375]
* TUBB4B (117099095): tubulin beta-4B chain [K07375]
* 117099374: tubulin beta chain [K07375]
* NLGN2 (117067785): neuroligin [K07378]
* NLGN3 (117077621): neuroligin [K07378]
* NLGN1 (117083745): neuroligin [K07378]
* CNTNAP1 (117066943): contactin associated protein 1 [K07379]
* CNTNAP2 (117072321): contactin associated protein-like 2 [K07380]
* UNC5A (117065353): netrin receptor unc-5 [K07521]
* UNC5B (117082095): netrin receptor unc-5 [K07521]
* UNC5C (117085691): netrin receptor unc-5 [K07521]
* UNC5D (117092086): netrin receptor unc-5 [K07521]
* LRRC4C (117080051): netrin-G1 ligand [K07523]
* SRGAP2 (117075598): SLIT-ROBO Rho GTPase activating protein [K07526]
* SRGAP3 (117083197): SLIT-ROBO Rho GTPase activating protein [K07526]
* SRGAP1 (117089822): SLIT-ROBO Rho GTPase activating protein [K07526]
* RAP1B (117089777): ras-related protein Rap-1b [K07836]
* 117098609: ras-related protein Rap-1b-like [K07836]
* ARF6 (117069675): ADP-ribosylation factor 6 [K07941]
* SH2D1B (117075220): SH2 domain-containing protein 1B [K07989]
* SH2D1A (117078431): SH2 domain-containing protein 1A [K07990]
* EZR (117097223): ezrin isoform X1 [K08007]
* RAPGEF6 (117065906): rap guanine nucleotide exchange factor 6 isoform X1 [K08020]
* PTPRZ1 (117072334): receptor-type tyrosine-protein phosphatase zeta isoform X1 [K08114; EC 3.1.3.48]
* TRIO (117064761): triple functional domain protein isoform X1 [K08810; EC 2.7.11.1]
* ANK2 (117085807): ankyrin-2 [K09255]
* ANK3 (117082601): ankyrin-3 [K09259]
* MYH10 (117067713): myosin-10 isoform X1 [K10352]
* MYH14 (117091620): LOW QUALITY PROTEIN: myosin-14 [K10352]
* MYH9 (117095959): myosin-9 isoform X1 [K10352]
* MYH11 (117097612): myosin-11 isoform X1 [K10352]
* DYNLL2 (117067290): dynein light chain LC8-type [K10418]
* 117073340: dynein light chain LC8-type [K10418]
* DYNLL1 (117089295): dynein light chain LC8-type [K10418]
* 117093942: dynein light chain LC8-type [K10418]
* MAP2 (117094584): microtubule-associated protein 2 [K10430]
* 117070467: myosin light polypeptide 6-like [K12751]
* 117075415: myosin light chain 6B-like isoform X1 [K12751]
* 117080053: myosin light polypeptide 6-like [K12751]
* MYL6B (117089947): myosin light chain 6B isoform X1 [K12751]
* MYL6 (117089948): myosin light polypeptide 6 isoform X1 [K12751]
* 117097251: myosin light chain 6B-like [K12751]
* 117099238: myosin light polypeptide 6-like [K12751]
* MYL9 (117068731): myosin regulatory light polypeptide 9 isoform X1 [K12755]
* 117064107: myosin regulatory light chain 12A isoform X1 [K12757]
* MYL12B (117064108): myosin regulatory light chain 12B [K12757]
* CD2AP (117087324): CD2-associated protein isoform X1 [K13738]
* DOK1 (117062067): docking protein 1 [K14752]
* RIMS1 (117087435): regulating synaptic membrane exocytosis protein 1 [K15291]
* ERC1 (117090719): ELKS/Rab6-interacting/CAST family member 1 isoform X1 [K16072]
* TIGIT (117083492): T-cell immunoreceptor with Ig and ITIM domains [K16350]
* LRFN5 (117069715): leucine-rich repeat and fibronectin type-III domain-containing protein 5 [K16358]
* LRRC4B (117091632): netrin-G3 ligand [K16360]
* CRTAM (117080542): cytotoxic and regulatory T-cell molecule isoform X1 [K16361]
* GLDN (117070658): gliomedin [K16364]
* IQGAP1 (117070205): ras GTPase-activating-like protein IQGAP1 [K16848]
* SLAMF6 (117075274): SLAM family member 6 isoform X1 [K16852]
* ACTR2 (117099748): actin-related protein 2 isoform X1 [K17260]
* MBP (117062553): myelin basic protein isoform X1 [K17269]
* PRKCQ (117082866): protein kinase C theta type isoform X1 [K18052; EC 2.7.11.13]
* NPHS2 (117076698): podocin isoform X1 [K18268]
* ACTR3B (117072265): actin-related protein 3B isoform X1 [K18584]
* ACTR3 (117095103): actin-related protein 3 [K18584]
* PMP22 (117067664): peripheral myelin protein 22 [K19289]
* PRKCB (117087485): protein kinase C beta type isoform X1 [K19662; EC 2.7.11.13]
* PRKCG (117091710): protein kinase C gamma type isoform X1 [K19663; EC 2.7.11.13]
* NCK2 (117062258): NCK adaptor protein 2 [K19862]
* MTSS1 (117079538): metastasis suppressor protein 1 [K20128]
* MTSS2 (117088028): metastasis suppressor protein 1 [K20128]
* DOK2 (117092935): docking protein 2 [K20234]
* GRIP2 (117083301): glutamate receptor-interacting protein [K20251]
* GRIP1 (117089795): glutamate receptor-interacting protein [K20251]
* CASKIN2 (117066681): CASK-interacting protein [K21952]
* CASKIN1 (117097805): CASK-interacting protein [K21952]
* WASL (117073743): neural Wiskott-Aldrich syndrome protein [K23612]
* 117097382: neural Wiskott-Aldrich syndrome protein [K23612]
* SPTBN2 (117080166): spectrin beta chain, non-erythrocytic 2 isoform X1 [K23932]
* EPB41L3 (117064119): band 4.1-like protein 1/2/3 [K23961]
* EPB41L1 (117068723): band 4.1-like protein 1/2/3 [K23961]
* EPB41L2 (117097534): band 4.1-like protein 1/2/3 [K23961]
* MPP3 (117066904): MAGUK p55 subfamily member 3 [K24049]
* PMP2 (117079168): myelin P2 protein [K24977]
* SLITRK1 (117063644): SLIT and NTRK-like protein 1 [K25832]
* SLITRK2 (117085899): SLIT and NTRK-like protein 2 [K25833]
* SLITRK3 (117083677): SLIT and NTRK-like protein 3 [K25834]
* SLITRK5 (117063633): SLIT and NTRK-like protein 5 [K25836]
* SLITRK6 (117063640): SLIT and NTRK-like protein 6 [K25837]
* KIRREL1 (117074651): Kirrel/Neph family protein [K25874]
* KIRREL3 (117080840): Kirrel/Neph family protein [K25874]
* KIRREL2 (117092381): Kirrel/Neph family protein [K25874]
* PPFIA4 (117076006): liprin-alpha [K26226]
* PPFIA1 (117080856): liprin-alpha [K26226]
* 117089678: liprin-alpha [K26226]
* PPFIA3 (117091549): liprin-alpha [K26226]
* JAML (117080685): junctional adhesion molecule-like [K28137]
* PALS2 (117072403): MAGUK p55 subfamily member 6 [K28619]
